# Cysteine and methionine metabolism - Glaciihabitans sp. INWT7
KEGG pathway gln00270
Organism: Glaciihabitans sp. INWT7 (Prokaryotes > Bacteria > Actinomycetota > Glaciihabitans)
Derived from the reference map by orthology, which does not show that the pathway is active here.
Class: Metabolism > Amino acid metabolism

[Methionine biosynthesis, aspartate => homoserine => methionine (module M00017, complete in this genome)]
(1) L-Aspartate => 4-Phospho-L-aspartate. ATP + L-Aspartate <=> ADP + 4-Phospho-L-aspartate (R00480, EC 2.7.2.4). Catalysed by aspartate kinase: F1C58_02170.
(2) 4-Phospho-L-aspartate => L-Aspartate 4-semialdehyde. L-Aspartate 4-semialdehyde + Orthophosphate + NADP+ <=> 4-Phospho-L-aspartate + NADPH + H+ (R02291, EC 1.2.1.11). Catalysed by aspartate-semialdehyde dehydrogenase: F1C58_02175.
(3) L-Aspartate 4-semialdehyde <=> L-Homoserine. L-Homoserine + NAD+ <=> L-Aspartate 4-semialdehyde + NADH + H+ (R01773, EC 1.1.1.3). Catalysed by homoserine dehydrogenase: F1C58_05470. Alternatively: L-Homoserine + NADP+ <=> L-Aspartate 4-semialdehyde + NADPH + H+ (R01775, EC 1.1.1.3). Catalysed by homoserine dehydrogenase: F1C58_05470.
(4) L-Homoserine <=> O-Succinyl-L-homoserine. Succinyl-CoA + L-Homoserine <=> CoA + O-Succinyl-L-homoserine (R01777, EC 2.3.1.46). Catalysed by homoserine O-acetyltransferase/O-succinyltransferase: F1C58_05125.
(5) O-Succinyl-L-homoserine => L-Cystathionine. O-Succinyl-L-homoserine + L-Cysteine <=> L-Cystathionine + Succinate (R03260, EC 2.5.1.48). Catalysed by cystathionine gamma-synthase: F1C58_01815.
(6) From the product of step 3: L-Homoserine => O-Phospho-L-homoserine. ATP + L-Homoserine <=> ADP + O-Phospho-L-homoserine (R01771, EC 2.7.1.39). Catalysed by homoserine kinase: F1C58_05480.
(7) O-Phospho-L-homoserine => L-Cystathionine. Reaction R13363. No gene is listed for this step.
(8) L-Cystathionine => L-Homocysteine. L-Cystathionine + H2O <=> L-Homocysteine + Ammonia + Pyruvate (R01286, EC 4.4.1.13). Catalysed by cysteine-S-conjugate beta-lyase: F1C58_01130.
(9) L-Homocysteine => L-Methionine. 5-Methyltetrahydropteroyltri-L-glutamate + L-Homocysteine <=> Tetrahydropteroyltri-L-glutamate + L-Methionine (R04405, EC 2.1.1.14). Catalysed by 5-methyltetrahydropteroyltriglutamate--homocysteine methyltransferase: metE (F1C58_06310).

[Methionine degradation (module M00035, complete in this genome)]
(1) L-Methionine => S-Adenosyl-L-methionine. Orthophosphate + Diphosphate + S-Adenosyl-L-methionine <=> ATP + L-Methionine + H2O (R00177, EC 2.5.1.6). Catalysed by S-adenosylmethionine synthetase: F1C58_08140.
(2) S-Adenosyl-L-methionine => S-Adenosyl-L-homocysteine. S-Adenosyl-L-methionine + DNA cytosine <=> S-Adenosyl-L-homocysteine + 5-Methylcytosine in DNA (R04858, EC 2.1.1.37). Catalysed by DNA (cytosine-5)-methyltransferase 1: F1C58_02400.
(3) S-Adenosyl-L-homocysteine => L-Homocysteine. S-Adenosyl-L-homocysteine + H2O <=> Adenosine + L-Homocysteine (R00192, EC 3.13.2.1). Catalysed by adenosylhomocysteinase: F1C58_02845, F1C58_03160.
(4) L-Serine + L-Homocysteine => L-Cystathionine. L-Serine + L-Homocysteine <=> L-Cystathionine + H2O (R01290, EC 4.2.1.22). Catalysed by cystathionine beta-synthase: F1C58_01810.

[Cysteine biosynthesis, serine => cysteine (module M00021, complete in this genome)]
(1) L-Serine <=> O-Acetyl-L-serine. L-Serine + Acetyl-CoA <=> O-Acetyl-L-serine + CoA (R00586, EC 2.3.1.30). Catalysed by serine O-acetyltransferase: cysE (F1C58_11520).
(2) O-Acetyl-L-serine + Hydrogen sulfide => L-Cysteine. O-Acetyl-L-serine + Hydrogen sulfide <=> L-Cysteine + Acetate (R00897, EC 2.5.1.47). Catalysed by cysteine synthase: cysK (F1C58_11525).

[Further reactions]
  5'-Methylthioadenosine => S-Methyl-5-thio-D-ribose 1-phosphate. 5'-Methylthioadenosine + Orthophosphate <=> Adenine + S-Methyl-5-thio-D-ribose 1-phosphate (R01402, EC 2.4.2.28). Catalysed by 5'-methylthioadenosine phosphorylase: F1C58_12705.
  Methanethiol => L-Methionine. O-Acetyl-L-homoserine + Methanethiol <=> L-Methionine + Acetate (R00651, EC 2.5.1.49). Catalysed by O-acetylhomoserine (thiol)-lyase: F1C58_01605, F1C58_05130.
  L-Homocysteine => L-Methionine. S-Methyl-L-methionine + L-Homocysteine <=> 2 L-Methionine (R11063, EC 2.1.1.10). Catalysed by homocysteine S-methyltransferase: mmuM (F1C58_14640).
  L-Homoserine => O-Acetyl-L-homoserine. Acetyl-CoA + L-Homoserine <=> CoA + O-Acetyl-L-homoserine (R01776, EC 2.3.1.31). Catalysed by homoserine O-acetyltransferase/O-succinyltransferase: F1C58_05125.
  O-Acetyl-L-homoserine => L-Homocysteine. O-Acetyl-L-homoserine + Hydrogen sulfide <=> L-Homocysteine + Acetate (R01287, EC 2.5.1.49). Catalysed by O-acetylhomoserine (thiol)-lyase: F1C58_01605, F1C58_05130.
  O-Acetyl-L-homoserine => L-Homocysteine. O-Acetyl-L-homoserine + Thiosulfate + Thioredoxin + H+ <=> L-Homocysteine + Sulfite + Thioredoxin disulfide + Acetate (R02026). Catalysed by cystathionine gamma-synthase: F1C58_01815; O-acetylhomoserine (thiol)-lyase: F1C58_01605, F1C58_05130.
  O-Acetyl-L-homoserine => L-Cystathionine. O-Acetyl-L-homoserine + L-Cysteine <=> L-Cystathionine + Acetate (R03217, EC 2.5.1.48). Catalysed by cystathionine gamma-synthase: F1C58_01815.
  O-Succinyl-L-homoserine => 2-Oxobutanoate. O-Succinyl-L-homoserine + H2O <=> 2-Oxobutanoate + Succinate + Ammonia (R00999, EC 2.5.1.48). Catalysed by cystathionine gamma-synthase: F1C58_01815.
  2-Oxobutanoate <=> (S)-2-Aminobutanoate. (S)-2-Aminobutanoate + 2-Oxoglutarate <=> 2-Oxobutanoate + L-Glutamate (R10991, EC 2.6.1.42). Catalysed by branched-chain amino acid aminotransferase: F1C58_03735.
  O-Succinyl-L-homoserine => L-Homocysteine. O-Succinyl-L-homoserine + Hydrogen sulfide <=> L-Homocysteine + Succinate (R01288, EC 2.5.1.48). Catalysed by cystathionine gamma-synthase: F1C58_01815.
  L-Cysteine <=> Pyruvate. L-Cysteine + H2O <=> Hydrogen sulfide + Pyruvate + Ammonia (R00782, EC 4.4.1.13). Catalysed by cysteine-S-conjugate beta-lyase: F1C58_01130.
  Mercaptopyruvate => Pyruvate. Mercaptopyruvate + Thioredoxin <=> Hydrogen sulfide + Pyruvate + Thioredoxin disulfide (R03105, EC 2.8.1.2). Catalysed by thiosulfate/3-mercaptopyruvate sulfurtransferase: F1C58_08450, F1C58_10375.
  L-Cystine => Thiocysteine. L-Cystine + H2O <=> Pyruvate + Ammonia + Thiocysteine (R02408, EC 4.4.1.13). Catalysed by cysteine-S-conjugate beta-lyase: F1C58_01130.
  O-Phospho-L-serine <=> 3-Phosphonooxypyruvate. O-Phospho-L-serine + 2-Oxoglutarate <=> 3-Phosphonooxypyruvate + L-Glutamate (R04173, EC 2.6.1.52). Catalysed by phosphoserine aminotransferase: F1C58_13305.
  3-Phosphonooxypyruvate <=> 3-Phospho-D-glycerate. 3-Phospho-D-glycerate + NAD+ <=> 3-Phosphonooxypyruvate + NADH + H+ (R01513, EC 1.1.1.95). Catalysed by D-3-phosphoglycerate dehydrogenase / 2-oxoglutarate reductase: F1C58_03680.
  O-Phospho-L-serine => L-Cysteine. O-Phospho-L-serine + Hydrogen sulfide <=> L-Cysteine + Orthophosphate (R07274, EC 2.5.1.47). Catalysed by cysteine synthase: cysK.
  (2R)-3-Sulfolactate <=> 3-Sulfopyruvate. (2R)-3-Sulfolactate + NAD+ <=> 3-Sulfopyruvate + NADH + H+ (R07136, EC 1.1.1.37). Catalysed by malate dehydrogenase: F1C58_07155.

[Modules complete in this genome]
  Cysteine biosynthesis, serine => cysteine (M00021)
  Methionine degradation (M00035)
  Methionine biosynthesis, aspartate => homoserine => methionine (M00017)
